Tyrosine metabolism - Coccomyxa subellipsoidea
KEGG pathway csl00350
Organism: Coccomyxa subellipsoidea (Eukaryotes > Plants > Green algae > Trebouxiophyceae)
Genes are placed on KEGG's reference pathway by orthology. The organism may not use every step.
Class: Metabolism > Amino acid metabolism

## Tyrosine degradation, tyrosine => homogentisate (module M00044, partly present)
1) L-Tyrosine <=> 3-(4-Hydroxyphenyl)pyruvate. L-Tyrosine + 2-Oxoglutarate <=> 3-(4-Hydroxyphenyl)pyruvate + L-Glutamate (R00734, EC 2.6.1.1, 2.6.1.9). Catalysed by aspartate aminotransferase, chloroplastic: COCSUDRAFT_26357; histidinol-phosphate aminotransferase: COCSUDRAFT_20907; aspartate aminotransferase, cytoplasmic: COCSUDRAFT_54664; aspartate aminotransferase, mitochondrial: COCSUDRAFT_18195; bifunctional aspartate aminotransferase and glutamate/aspartate-prephenate aminotransferase: COCSUDRAFT_66020.
2) 3-(4-Hydroxyphenyl)pyruvate => Homogentisate. 3-(4-Hydroxyphenyl)pyruvate + Oxygen <=> Homogentisate + CO2 (R02521, EC 1.13.11.27). Catalysed by 4-hydroxyphenylpyruvate dioxygenase: COCSUDRAFT_27488.
3) Homogentisate => 4-Maleylacetoacetate. Homogentisate + Oxygen <=> 4-Maleylacetoacetate (R02519, EC 1.13.11.5). Catalysed by homogentisate 1,2-dioxygenase: COCSUDRAFT_52808.
4) 4-Maleylacetoacetate => 4-Fumarylacetoacetate. Reaction R03181. No gene is listed for this step.
5) 4-Fumarylacetoacetate => Acetoacetate + Fumarate. Acetoacetate + Fumarate <=> 4-Fumarylacetoacetate + H2O (R01364, EC 3.7.1.2). Catalysed by fumarylacetoacetase: COCSUDRAFT_18046.

## Further reactions
3,4-Dihydroxy-L-phenylalanine => Dopamine. 3,4-Dihydroxy-L-phenylalanine <=> Dopamine + CO2 (R02080, EC 4.1.1.28). Catalysed by aromatic-L-amino-acid/L-tryptophan decarboxylase: COCSUDRAFT_24164.
L-Tyrosine => Tyramine. L-Tyrosine <=> Tyramine + CO2 (R00736, EC 4.1.1.28). Catalysed by aromatic-L-amino-acid/L-tryptophan decarboxylase: COCSUDRAFT_24164.
Tyramine => 4-Hydroxyphenylacetaldehyde. Tyramine + H2O + Oxygen <=> 4-Hydroxyphenylacetaldehyde + Ammonia + Hydrogen peroxide (R02382, EC 1.4.3.21). Catalysed by primary-amine oxidase: COCSUDRAFT_28332, COCSUDRAFT_29142, COCSUDRAFT_45839.
3-(4-Hydroxyphenyl)pyruvate <=> 2-Hydroxy-3-(4-hydroxyphenyl)propenoate (R03342, EC 5.3.2.1). Catalysed by phenylpyruvate tautomerase: COCSUDRAFT_57937.
Dopamine => 3,4-Dihydroxyphenylacetaldehyde. Dopamine + H2O + Oxygen <=> 3,4-Dihydroxyphenylacetaldehyde + Ammonia + Hydrogen peroxide (R04300, EC 1.4.3.21). Catalysed by primary-amine oxidase: COCSUDRAFT_28332, COCSUDRAFT_29142, COCSUDRAFT_45839.
3,4-Dihydroxyphenylethyleneglycol <=> 3,4-Dihydroxymandelaldehyde. 3,4-Dihydroxyphenylethyleneglycol + NAD+ <=> 3,4-Dihydroxymandelaldehyde + NADH + H+ (R04880, EC 1.1.1.1). Catalysed by S-(hydroxymethyl)glutathione dehydrogenase / alcohol dehydrogenase: COCSUDRAFT_53256.
